Cysteine Metabolism in Chryseobacterium bovis DSM 19482
Subsystem of EMBL GEMs Chryseobacterium bovis DSM 19482, a genome-scale metabolic model of Chryseobacterium bovis DSM 19482. It holds 9 reactions and 16 genes.
The model file names no subsystems; reactions are grouped by the subsystem or pathway that their identifiers have in BiGG, VMH, KEGG or MetaCyc, so a group may be only a fragment of its pathway.

1. Alanyl aminopeptidase (cys-gly) (AMPTASECG), EC 3.4.13.18
   Cys-Gly + H2O -> L-Cysteine + Glycine  (cytosol)
   Genes: WP_076782808.1 or WP_076783307.1 or WP_076783718.1 or WP_076784139.1

2. Cysteine Desulfhydrase (CYSDS), EC 4.4.1.8
   L-Cysteine + H2O -> Hydrogen sulfide + Ammonium + Pyruvate  (cytosol)
   Genes: WP_076781325.1 or WP_076782500.1 or WP_076784209.1

3. Cysteine synthase (CYSS), EC 2.5.1.65
   O-Acetyl-L-serine + Hydrogen sulfide -> Acetate + L-Cysteine + H+  (cytosol)
   Genes: WP_076782210.1

4. Cysteine desulfurase (CYSDSF)
   L-Cysteine -> L-Alanine + Sulfur  (cytosol)
   Genes: WP_076784139.1

5. Sulfate adenyltransferase (SADT2), EC 2.7.7.4
   ATP + GTP + H2O + Sulfate -> Adenosine 5'-phosphosulfate + GDP + Phosphate + Diphosphate  (cytosol)
   Genes: WP_076781867.1 or (WP_076781844.1 and WP_076781845.1)

6. Adenylyl-sulfate kinase (ADSK), EC 2.7.1.25
   Adenosine 5'-phosphosulfate + ATP -> ADP + H+ + 3'-Phosphoadenylyl sulfate  (cytosol)
   Genes: WP_076783237.1 or (WP_076781844.1 and WP_076781845.1)

7. Phosphoadenylyl-sulfate reductase (thioredoxin) (PAPSR), EC 1.8.4.8
   3'-Phosphoadenylyl sulfate + Reduced thioredoxin -> 2 H+ + Adenosine 3',5'-bisphosphate + Sulfite + Oxidized thioredoxin  (cytosol)
   Genes: WP_076784138.1

8. 3',5'-bisphosphate nucleotidase (BPNT), EC 3.1.3.7
   H2O + Adenosine 3',5'-bisphosphate -> AMP + Phosphate  (cytosol)
   Genes: WP_076783135.1

9. Serine O-acetyltransferase (SERAT), EC 2.3.1.30
   Acetyl-CoA + L-Serine <-> O-Acetyl-L-serine + Coenzyme A  (cytosol)
   Genes: WP_076781260.1 or WP_076781354.1

Genes: WP_076783237.1, WP_076781844.1, WP_076781845.1, WP_076782808.1, WP_076783307.1, WP_076783718.1, WP_076784139.1, WP_076783135.1, WP_076781325.1, WP_076782500.1, WP_076784209.1, WP_076782210.1, WP_076784138.1, WP_076781867.1, WP_076781260.1, WP_076781354.1